External stimuli response > drought > stomatal closure signalling
Capsicum annuum, MapMan bin assignment (PLAZA 5.0)

Identifier: 26.5.1
Parent bin: External stimuli response > drought
Child terms with annotated genes: External stimuli response > drought > stomatal closure signalling > histone methylase (CAU1/PRMT5) (1); External stimuli response > drought > stomatal closure signalling > calcium sensor (CAS) (1)

External stimuli response > drought > stomatal closure signalling > histone methylase (CAU1/PRMT5) (1):
- CAN.G940.15

External stimuli response > drought > stomatal closure signalling > calcium sensor (CAS) (1):
CAN.G982.4
